Organism: Triticum dicoccoides
Source: MapMan bin assignment (PLAZA 5.0)

Genes assigned to this bin (4):
- LOC119286312 (signal recognition particle 54 kDa protein, chloroplastic-like)
- LOC119286313 (signal recognition particle 54 kDa protein, chloroplastic-like)
- LOC119295464 (signal recognition particle 54 kDa protein, chloroplastic-like)
- TRIDC4BG018210

MapMan bin: Protein translocation > chloroplast > thylakoid membrane SRP insertion system > SRP43-SRP54 transit complex > component cpSRP54
Identifier: 23.1.7.3.2
Parent bin: Protein translocation > chloroplast > thylakoid membrane SRP insertion system > SRP43-SRP54 transit complex
